1,6-anhydro-N-acetylmuramate degradation in Euhalothece natronophila Z-M001

Class: Amino-sugar metabolism. Proteins placed by automatic annotation (unreviewed entries).

Member: anhydro-N-acetylmuramic acid kinase (EC 2.7.1.170). Genes: anmK (FRE64_05325, A0A5B8NMQ2)
  1,6-anhydro-N-acetyl-beta-muramate + ATP + H2O = N-acetyl-D-muramate 6-phosphate + ADP + H(+) [RHEA:24952]
